Lipoprotein biosynthesis (N-acyl transfer) in Nitrosomonas eutropha C91

Class: Protein modification. Proteins placed by automatic annotation (unreviewed entries).

Member: apolipoprotein N-acyltransferase (EC 2.3.1.269). Genes: lnt (Neut_1870, Q0AEY0)
  N-terminal S-1,2-diacyl-sn-glyceryl-L-cysteinyl-[lipoprotein] + a glycerophospholipid = N-acyl-S-1,2-diacyl-sn-glyceryl-L-cysteinyl-[lipoprotein] + a 2-acyl-sn-glycero-3-phospholipid + H(+) [RHEA:48228]
